L-isoleucine biosynthesis in Bifidobacterium mellis

Class: Amino-acid biosynthesis. Proteins placed by automatic annotation (unreviewed entries).

Sub-pathway: 2-oxobutanoate from L-threonine
Step 1 of 1: threonine ammonia-lyase (EC 4.3.1.19). Genes: JF70_00990 (A0A0F4L2H2)
  L-threonine = 2-oxobutanoate + NH4(+) [RHEA:22108]

Sub-pathway: L-isoleucine from 2-oxobutanoate
Step 1 of 4: acetolactate synthase (EC 2.2.1.6). Genes: JF70_03130 (A0A0F4L1V7), JF70_03140 (A0A0F4L1Y2)
  2 pyruvate + H(+) = (2S)-2-acetolactate + CO2 [RHEA:25249]
Step 2 of 4: ketol-acid reductoisomerase (NADP(+)) (EC 1.1.1.86); ketol-acid reductoisomerase [NAD(P)(+)] (EC 1.1.1.383). Genes: ilvC (JF70_15990, A0A0F4KZV7)
  (2R)-2,3-dihydroxy-3-methylbutanoate + NADP(+) = (2S)-2-acetolactate + NADPH + H(+) [RHEA:22068]
  (2R,3R)-2,3-dihydroxy-3-methylpentanoate + NADP(+) = (S)-2-ethyl-2-hydroxy-3-oxobutanoate + NADPH + H(+) [RHEA:13493]
Step 3 of 4: dihydroxy-acid dehydratase (EC 4.2.1.9). Genes: ilvD (JF70_10690, A0A0F4KYH5)
  (2R,3R)-2,3-dihydroxy-3-methylpentanoate = (S)-3-methyl-2-oxopentanoate + H2O [RHEA:27694]
  (2R)-2,3-dihydroxy-3-methylbutanoate = 3-methyl-2-oxobutanoate + H2O [RHEA:24809]
Step 4 of 4: branched-chain-amino-acid transaminase (EC 2.6.1.42). Genes: JF70_08480 (A0A0F4KVR2)
  L-leucine + 2-oxoglutarate = 4-methyl-2-oxopentanoate + L-glutamate [RHEA:18321]
  L-valine + 2-oxoglutarate = 3-methyl-2-oxobutanoate + L-glutamate [RHEA:24813]
  L-isoleucine + 2-oxoglutarate = (S)-3-methyl-2-oxopentanoate + L-glutamate [RHEA:24801]
